Pathway: Pentose phosphate pathway - Scomber japonicus (chub mackerel)
KEGG pathway sjo00030
Organism: Scomber japonicus (chub mackerel) (Eukaryotes > Animals > Fishes > other Teleostei)
Derived from the reference map by orthology, which does not show that the pathway is active here.
Class: Metabolism > Carbohydrate metabolism

The pentose phosphate pathway is a process of glucose turnover that produces NADPH as reducing equivalents and pentoses as essential parts of nucleotides. There are two different phases in the pathway. One is irreversible oxidative phase in which glucose-6P is converted to ribulose-5P by oxidative decarboxylation, and NADPH is generated. The other is reversible non-oxidative phase in which phosphorylated sugars are interconverted to generate xylulose-5P, ribulose-5P, and ribose-5P. Phosphoribosyl pyrophosphate (PRPP) formed from ribose-5P is an activated compound used in the biosynthesis of histidine and purine/pyrimidine nucleotides. This pathway map also shows the Entner-Doudoroff pathway where 6-P-gluconate is dehydrated and then cleaved into pyruvate and glyceraldehyde-3P.

## Pentose phosphate pathway (Pentose phosphate cycle) (module M00004, complete in this genome)
Step 1: beta-D-Glucose 6-phosphate => D-Glucono-1,5-lactone 6-phosphate. beta-D-Glucose 6-phosphate + NADP+ <=> D-Glucono-1,5-lactone 6-phosphate + NADPH + H+ (R02736, EC 1.1.1.363, 1.1.1.49). Catalysed by glucose-6-phosphate 1-dehydrogenase: 128357306, 128357782; hexose-6-phosphate dehydrogenase: h6pd (128354960). Alternatively: beta-D-Glucose 6-phosphate + NAD+ <=> D-Glucono-1,5-lactone 6-phosphate + NADH + H+ (R10907, EC 1.1.1.363). Catalysed by glucose-6-phosphate 1-dehydrogenase: 128357306, 128357782.
Step 2: D-Glucono-1,5-lactone 6-phosphate => 6-Phospho-D-gluconate. D-Glucono-1,5-lactone 6-phosphate + H2O <=> 6-Phospho-D-gluconate (R02035, EC 3.1.1.31). Catalysed by 6-phosphogluconolactonase: pgls (128379557); hexose-6-phosphate dehydrogenase: h6pd.
Step 3: 6-Phospho-D-gluconate => D-Ribulose 5-phosphate. 6-Phospho-D-gluconate + NADP+ <=> D-Ribulose 5-phosphate + CO2 + NADPH + H+ (R01528, EC 1.1.1.44). Catalysed by 6-phosphogluconate dehydrogenase: pgd (128357420). Alternatively: 6-Phospho-D-gluconate + NAD+ <=> D-Ribulose 5-phosphate + CO2 + NADH + H+ (R10221, EC 1.1.1.343). Catalysed by 6-phosphogluconate dehydrogenase: pgd.
Step 4: D-Ribulose 5-phosphate <=> D-Xylulose 5-phosphate (R01529, EC 5.1.3.1). Catalysed by ribulose-phosphate 3-epimerase: rpe (128368275).
Step 5: From the product of step 3: D-Ribulose 5-phosphate <=> D-Ribose 5-phosphate. D-Ribose 5-phosphate <=> D-Ribulose 5-phosphate (R01056, EC 5.3.1.6). Catalysed by ribose 5-phosphate isomerase A: rpia (128375290).
Step 6: D-Ribose 5-phosphate + D-Xylulose 5-phosphate <=> Sedoheptulose 7-phosphate + D-Glyceraldehyde 3-phosphate. Sedoheptulose 7-phosphate + D-Glyceraldehyde 3-phosphate <=> D-Ribose 5-phosphate + D-Xylulose 5-phosphate (R01641, EC 2.2.1.1). Catalysed by transketolase: 128355485, tktb (128357026), 128357333.
Step 7: Sedoheptulose 7-phosphate + D-Glyceraldehyde 3-phosphate <=> D-Erythrose 4-phosphate + D-Fructose 6-phosphate (R08575, EC 2.2.1.2). Catalysed by transaldolase: taldo1 (128360226).
Step 8: D-Erythrose 4-phosphate + D-Xylulose 5-phosphate <=> D-Fructose 6-phosphate + D-Glyceraldehyde 3-phosphate. D-Fructose 6-phosphate + D-Glyceraldehyde 3-phosphate <=> D-Erythrose 4-phosphate + D-Xylulose 5-phosphate (R01067, EC 2.2.1.1). Catalysed by transketolase: 128355485, tktb, 128357333.
Step 9: D-Fructose 6-phosphate <=> alpha-D-Glucose 6-phosphate. alpha-D-Glucose 6-phosphate <=> D-Fructose 6-phosphate (R13199, EC 5.3.1.9). Catalysed by glucose-6-phosphate isomerase: gpib (128378750).
Step 10: alpha-D-Glucose 6-phosphate <=> beta-D-Glucose 6-phosphate (R02739, EC 5.3.1.9). Catalysed by glucose-6-phosphate isomerase: gpib.

## Further reactions
  D-Fructose 6-phosphate => D-Fructose 1,6-bisphosphate. ATP + D-Fructose 6-phosphate <=> ADP + D-Fructose 1,6-bisphosphate (R00756, EC 2.7.1.11). Catalysed by 6-phosphofructokinase 1: pfkmb (128355455), pfkma (128357247), pfkla (128368393), 128369482, pfkpa (128382242).
  D-Fructose 1,6-bisphosphate <=> D-Glyceraldehyde 3-phosphate. D-Fructose 1,6-bisphosphate <=> Glycerone phosphate + D-Glyceraldehyde 3-phosphate (R01068, EC 4.1.2.13). Catalysed by fructose-bisphosphate aldolase, class I: aldoca (128360195), aldob (128362596), aldocb (128371426), 128379604, aldoab (128381897).
  D-Ribose 5-phosphate <=> 5-Phospho-alpha-D-ribose 1-diphosphate. ATP + D-Ribose 5-phosphate <=> AMP + 5-Phospho-alpha-D-ribose 1-diphosphate (R01049, EC 2.7.6.1). Catalysed by ribose-phosphate pyrophosphokinase: 128354163, prps1b (128362609).
  D-Fructose 1,6-bisphosphate => D-Fructose 6-phosphate. D-Fructose 1,6-bisphosphate + H2O <=> D-Fructose 6-phosphate + Orthophosphate (R00762, EC 3.1.3.11). Catalysed by fructose-1,6-bisphosphatase I: fbp1a (128364462), fbp2 (128365382), fbp1b (128380308).
  alpha-D-Glucose 6-phosphate <=> beta-D-Fructose 6-phosphate (R02740, EC 5.3.1.9). Catalysed by glucose-6-phosphate isomerase: gpib.
  D-Gluconic acid => 6-Phospho-D-gluconate. ATP + D-Gluconic acid <=> ADP + 6-Phospho-D-gluconate (R01737, EC 2.7.1.12). Catalysed by gluconokinase: 128364578.
  D-Glycerate => 2-Phospho-D-glycerate. D-Glycerate + ATP <=> 2-Phospho-D-glycerate + ADP (R08572, EC 2.7.1.165). Catalysed by glycerate 2-kinase: glyctk (128355089).
  D-Glucono-1,5-lactone => D-Gluconic acid. D-Glucono-1,5-lactone + H2O <=> D-Gluconic acid (R01519, EC 3.1.1.17). Catalysed by gluconolactonase: rgn (128354267).
  D-Ribose <=> D-Ribose 5-phosphate. ATP + D-Ribose <=> ADP + D-Ribose 5-phosphate (R01051, EC 2.7.1.15). Catalysed by ribokinase: rbks (128374822).
  alpha-D-Ribose 1-phosphate <=> D-Ribose 5-phosphate (R01057, EC 5.4.2.2, 5.4.2.7). Catalysed by phosphoglucomutase: pgm1 (128361693), 128368550; phosphoglucomutase / phosphopentomutase: pgm2 (128374351).
  Sedoheptulose => Sedoheptulose 7-phosphate. ATP + Sedoheptulose <=> ADP + Sedoheptulose 7-phosphate (R01844, EC 2.7.1.14). Catalysed by sedoheptulokinase: shpk (128370853).
  2-Deoxy-D-ribose 1-phosphate <=> 2-Deoxy-D-ribose 5-phosphate (R02749, EC 5.4.2.7). Catalysed by phosphoglucomutase / phosphopentomutase: pgm2.
  2-Deoxy-D-ribose 5-phosphate <=> D-Glyceraldehyde 3-phosphate. 2-Deoxy-D-ribose 5-phosphate <=> D-Glyceraldehyde 3-phosphate + Acetaldehyde (R01066, EC 4.1.2.4). Catalysed by deoxyribose-phosphate aldolase: dera (128353214).
  Deoxyribose <=> 2-Deoxy-D-ribose 5-phosphate. 2-Deoxy-D-ribose 5-phosphate + ADP <=> Deoxyribose + ATP (R02750, EC 2.7.1.15). Catalysed by ribokinase: rbks.

## Modules complete in this genome
  Pentose phosphate pathway (Pentose phosphate cycle) (M00004)
  PRPP biosynthesis, ribose-5P => PRPP (M00005)
  Pentose phosphate pathway, oxidative phase, glucose-6P => ribulose-5P (M00006)
  Pentose phosphate pathway, non-oxidative phase, fructose-6P => ribose-5P (M00007)
